Tyrosine metabolism - Aggregatimonas sangjinii
KEGG pathway asag00350
Organism: Aggregatimonas sangjinii (Prokaryotes > Bacteria > Bacteroidota > Aggregatimonas)
Genes are placed on KEGG's reference pathway by orthology. The organism may not use every step.
Class: Metabolism > Amino acid metabolism

## Tyrosine degradation, tyrosine => homogentisate (module M00044, partly present)
1) L-Tyrosine <=> 3-(4-Hydroxyphenyl)pyruvate. L-Tyrosine + 2-Oxoglutarate <=> 3-(4-Hydroxyphenyl)pyruvate + L-Glutamate (R00734, EC 2.6.1.1, 2.6.1.9). Catalysed by aspartate aminotransferase: FGM00_02895, FGM00_03165; histidinol-phosphate aminotransferase: hisC (FGM00_06780), FGM00_08220.
2) 3-(4-Hydroxyphenyl)pyruvate => Homogentisate. 3-(4-Hydroxyphenyl)pyruvate + Oxygen <=> Homogentisate + CO2 (R02521, EC 1.13.11.27). Catalysed by 4-hydroxyphenylpyruvate dioxygenase: hppD (FGM00_19130).
3) Homogentisate => 4-Maleylacetoacetate. Homogentisate + Oxygen <=> 4-Maleylacetoacetate (R02519, EC 1.13.11.5). Catalysed by homogentisate 1,2-dioxygenase: FGM00_13965.
4) 4-Maleylacetoacetate => 4-Fumarylacetoacetate. Reaction R03181. No gene is listed for this step.
5) 4-Fumarylacetoacetate => Acetoacetate + Fumarate. Acetoacetate + Fumarate <=> 4-Fumarylacetoacetate + H2O (R01364, EC 3.7.1.2). Catalysed by fumarylacetoacetase: fahA (FGM00_13970).

## Further reactions
- L-Tyrosine => 3,4-Dihydroxy-L-phenylalanine. L-Tyrosine + Oxygen <=> 3,4-Dihydroxy-L-phenylalanine + H2O (R00731, EC 1.14.18.1). Catalysed by tyrosinase: FGM00_04895.
- 5,6-Dihydroxyindole => Indole-5,6-quinone. 2 5,6-Dihydroxyindole + Oxygen <=> 2 Indole-5,6-quinone + 2 H2O (R04884, EC 1.14.18.1). Catalysed by tyrosinase: FGM00_04895.
- L-Tyrosine => Dopaquinone. 3,4-Dihydroxy-L-phenylalanine + L-Tyrosine + Oxygen <=> Dopaquinone + 3,4-Dihydroxy-L-phenylalanine + H2O (R02078, EC 1.14.18.1). Catalysed by tyrosinase: FGM00_04895.
- Succinate semialdehyde => Succinate. Succinate semialdehyde + NAD+ + H2O <=> Succinate + NADH + H+ (R00713, EC 1.2.1.16). Catalysed by succinate-semialdehyde dehydrogenase / glutarate-semialdehyde dehydrogenase: FGM00_04815, FGM00_11685, FGM00_18340.
- Succinate semialdehyde => Succinate. Succinate semialdehyde + NADP+ + H2O <=> Succinate + NADPH + H+ (R00714, EC 1.2.1.16, 1.2.1.79). Catalysed by succinate-semialdehyde dehydrogenase / glutarate-semialdehyde dehydrogenase: FGM00_04815, FGM00_11685, FGM00_18340.
